glycolysis IV (plant cytosol)

Organism: Zea mays CML69
Source: MaizeGDB_E2P2_CML69 E2P2 pathway table (computationally predicted pathway/genome database)

Identifier: PWY-1042
Synonyms: glycolysis 4
Pathway class: Glycolysis
Linked pathways: β-D-fructofuranose 6-phosphate -> sucrose degradation III (sucrose invertase)
Evidence in the reference record: computational

Summary (from the reference record of this pathway):
General Background Glycolysis, which was first studied as a pathway for the utilization of glucose, is one of the components of central metabolism, the other two being the pentose phosphate pathway and the TCA cycle II (plants and fungi). As such, its functioning is essential under all conditions of growth because it produces six (β-D-glucose 6-phosphate, β-D-fructofuranose 6-phosphate, glycerone phosphate, 3-phospho-D-glycerate, phosphoenolpyruvate, and pyruvate) of the 13 precursor metabolites that are the starting materials for the biosynthesis of building blocks for macromolecules and other needed small molecules. Glycolysis can be found, if at least in part, in all organisms. Glycolysis has evolved as a catabolic anaerobic pathway that fulfills two essential functions: i) it oxidizes hexoses to generate ATP, reductants and pyruvate, and ii) it is an amphibolic pathway (pathway that involves both catabolism and anabolism) because it can reversibly produce hexoses from various low-molecular weight molecules. Because various degradation pathways feed into glycolysis at many different points, glycolysis or portions of it run in the forward or reverse direction, depending on the carbon source being utilized, in order to satisfy the cell's need for precursor metabolites. This switching of direction is possible because all but two of the enzymatic reactions comprising glycolysis are reversible, and the conversions catalyzed by the two exceptions are rendered functionally reversible by other enzymes (fructose-1,6-bisphosphatase I and phosphoenolpyruvate synthetase) that catalyze different irreversible reactions flowing in the opposite direction. About This Pathway In plants, glycolysis is the predominant pathway fueling respiration (see TCA cycle I (prokaryotic)) because, unlike animal mitochondria, plant mitochondria rarely respire fatty acids. In plants, this pathway occurs in two different subcellular locations: the cytosol and plastids, which are the sites of sucrose degradation III (sucrose invertase) and starch degradation I, respectively. Whereas the plastidic glycolysis pathway (see glycolysis I (from glucose 6-phosphate)) is identical to the conventional microbial glycolysis, the cytosolic pathway (i.e. this pathway) is slightly modified. These pathways can interact with one another though the action of highly selective transporters present in the inner plastid envelope. In chloroplasts in the dark, as well as in plastids of non-photosynthetic tissues, the primary function of glycolysis I (from glucose 6-phosphate) is the degradation of starch to generate carbon skeletons, reductants and ATP for anabolic pathways such as that of fatty acid biosynthesis initiation I via pyruvate decarboxylation to acetyl CoA. In the cytosol, the same products are generated from the degradation of sucrose. In the cytosol, there are two alternative reactions to the plastidic pathway: EC 2.7.1.90 and EC 1.2.1.9. The former represents an alternative to EC 2.7.1.11; this reaction utilizes diphosphate rather than ATP to convert β-D-fructofuranose 6-phosphate to β-D-fructofuranose 1,6-bisphosphate. The plant cytosol lacks soluble inorganic alkaline pyrophosphatases (PPiases) and, consequently, contains higher concentrations of diphosphate (up to 0.3 mM ). It has been proposed that the utilization of pyrophosphate rather than that of ATP in glycolysis is favored under nutritional Pi deprivation or oxygen deficiency [PMID 15012287]. The latter reaction, EC 1.2.1.9, provides a bypass between D-glyceraldehyde 3-phosphate and 3-phospho-D-glycerate, which allows for their conversion without phosphorylation by a non-phosphorylating glyceraldehyde 3-P dehydrogenase [PMID 15012287, 16927206]. This reaction produces NADPH but not ATP.

Reaction steps:
1. ATP + β-D-fructofuranose 6-phosphate => H+ + ADP + β-D-fructofuranose 1,6-bisphosphate (EC 2.7.1.11; 6PFRUCTPHOS-RXN)
   enzyme: 6-phosphofructokinase, encoded by Zm00020ab005450, Zm00020ab041670, Zm00020ab049000, Zm00020ab100290, Zm00020ab121880, Zm00020ab127650, Zm00020ab155330, Zm00020ab275240, Zm00020ab288520, Zm00020ab297600, Zm00020ab338910, Zm00020ab342350, Zm00020ab354970, Zm00020ab382660, Zm00020ab432060
2. β-D-fructofuranose 6-phosphate + diphosphate => H+ + phosphate + β-D-fructofuranose 1,6-bisphosphate (EC 2.7.1.90; 2.7.1.90-RXN)
   enzyme: diphosphate--fructose-6-phosphate 1-phosphotransferase, encoded by Zm00020ab043750, Zm00020ab191230, Zm00020ab255960, Zm00020ab284330, Zm00020ab313540, Zm00020ab326010, Zm00020ab371620, Zm00020ab376900, Zm00020ab387650
3. β-D-fructofuranose 1,6-bisphosphate <=> glycerone phosphate + D-glyceraldehyde 3-phosphate (EC 4.1.2.13; F16ALDOLASE-RXN)
   enzyme: fructose-bisphosphate aldolase, encoded by Zm00020ab051890, Zm00020ab063220, Zm00020ab126990, Zm00020ab145530, Zm00020ab160440, Zm00020ab173700, Zm00020ab191170, Zm00020ab203870, Zm00020ab274800, Zm00020ab339570, Zm00020ab365850, Zm00020ab370370, Zm00020ab392140, Zm00020ab414210
   follows step 1
4. glycerone phosphate <=> D-glyceraldehyde 3-phosphate (EC 5.3.1.1; TRIOSEPISOMERIZATION-RXN)
   enzyme: triose-phosphate isomerase, encoded by Zm00020ab039060, Zm00020ab104270, Zm00020ab125100, Zm00020ab264390, Zm00020ab305910, Zm00020ab323680, Zm00020ab324330, Zm00020ab340780, Zm00020ab350680, Zm00020ab372930
5. D-glyceraldehyde 3-phosphate + phosphate + NAD+ <=> H+ + 3-phospho-D-glyceroyl phosphate + NADH (EC 1.2.1.12; GAPOXNPHOSPHN-RXN)
   enzyme: glyceraldehyde-3-phosphate dehydrogenase (phosphorylating), encoded by Zm00020ab081790, Zm00020ab110730, Zm00020ab175160, Zm00020ab186010, Zm00020ab193670, Zm00020ab210280, Zm00020ab236130, Zm00020ab249660, Zm00020ab265140, Zm00020ab337170, Zm00020ab431340, Zm00020ab431390, Zm00020ab431520, Zm00020ab431640
   follows step 3
6. 3-phospho-D-glyceroyl phosphate + ADP <=> 3-phospho-D-glycerate + ATP (EC 2.7.2.3; PHOSGLYPHOS-RXN)
   enzyme: phosphoglycerate kinase, encoded by Zm00020ab047790, Zm00020ab047820, Zm00020ab152050, Zm00020ab236030, Zm00020ab295630, Zm00020ab357580
7. D-glyceraldehyde 3-phosphate + NADP+ + H2O => 2 H+ + 3-phospho-D-glycerate + NADPH (EC 1.2.1.9; 1.2.1.9-RXN)
   enzyme: glyceraldehyde-3-phosphate dehydrogenase (NADP(+)), encoded by Zm00020ab181700
   follows step 4
8. 3-phospho-D-glycerate <=> 2-phospho-D-glycerate (EC 5.4.2.12; 3PGAREARR-RXN)
   enzyme: phosphoglycerate mutase (2,3-diphosphoglycerate-independent), encoded by Zm00020ab010000, Zm00020ab010010, Zm00020ab016230, Zm00020ab030940, Zm00020ab036850, Zm00020ab074470, Zm00020ab111210, Zm00020ab139110, Zm00020ab151150, Zm00020ab364640, Zm00020ab374000, Zm00020ab416770, Zm00020ab445040
   follows step 6
9. 2-phospho-D-glycerate <=> phosphoenolpyruvate + H2O (EC 4.2.1.11; 2PGADEHYDRAT-RXN)
   enzyme: phosphopyruvate hydratase, encoded by Zm00020ab000280, Zm00020ab012430, Zm00020ab027040, Zm00020ab099480, Zm00020ab212010, Zm00020ab274410, Zm00020ab292110, Zm00020ab315990, Zm00020ab361660, Zm00020ab379440, Zm00020ab383790, Zm00020ab403510, Zm00020ab428700
10. H+ + phosphoenolpyruvate + ADP => pyruvate + ATP (EC 2.7.1.40; PEPDEPHOS-RXN)
   enzyme: pyruvate kinase, encoded by Zm00020ab024360, Zm00020ab052740, Zm00020ab061270, Zm00020ab066890, Zm00020ab129750, Zm00020ab159470, Zm00020ab170030, Zm00020ab199320, Zm00020ab305490, Zm00020ab392580, Zm00020ab395990, Zm00020ab412650, Zm00020ab441210

Genes (108): Zm00020ab005450, Zm00020ab041670, Zm00020ab049000, Zm00020ab100290, Zm00020ab121880, Zm00020ab127650, Zm00020ab155330, Zm00020ab275240, Zm00020ab288520, Zm00020ab297600, Zm00020ab338910, Zm00020ab342350, Zm00020ab354970, Zm00020ab382660, Zm00020ab432060, Zm00020ab043750, Zm00020ab191230, Zm00020ab255960, Zm00020ab284330, Zm00020ab313540, Zm00020ab326010, Zm00020ab371620, Zm00020ab376900, Zm00020ab387650, Zm00020ab051890, Zm00020ab063220, Zm00020ab126990, Zm00020ab145530, Zm00020ab160440, Zm00020ab173700, Zm00020ab191170, Zm00020ab203870, Zm00020ab274800, Zm00020ab339570, Zm00020ab365850, Zm00020ab370370, Zm00020ab392140, Zm00020ab414210, Zm00020ab039060, Zm00020ab104270, Zm00020ab125100, Zm00020ab264390, Zm00020ab305910, Zm00020ab323680, Zm00020ab324330, Zm00020ab340780, Zm00020ab350680, Zm00020ab372930, Zm00020ab081790, Zm00020ab110730, Zm00020ab175160, Zm00020ab186010, Zm00020ab193670, Zm00020ab210280, Zm00020ab236130, Zm00020ab249660, Zm00020ab265140, Zm00020ab337170, Zm00020ab431340, Zm00020ab431390, Zm00020ab431520, Zm00020ab431640, Zm00020ab047790, Zm00020ab047820, Zm00020ab152050, Zm00020ab236030, Zm00020ab295630, Zm00020ab357580, Zm00020ab181700, Zm00020ab010000, Zm00020ab010010, Zm00020ab016230, Zm00020ab030940, Zm00020ab036850, Zm00020ab074470, Zm00020ab111210, Zm00020ab139110, Zm00020ab151150, Zm00020ab364640, Zm00020ab374000, Zm00020ab416770, Zm00020ab445040, Zm00020ab000280, Zm00020ab012430, Zm00020ab027040, Zm00020ab099480, Zm00020ab212010, Zm00020ab274410, Zm00020ab292110, Zm00020ab315990, Zm00020ab361660, Zm00020ab379440, Zm00020ab383790, Zm00020ab403510, Zm00020ab428700, Zm00020ab024360, Zm00020ab052740, Zm00020ab061270, Zm00020ab066890, Zm00020ab129750, Zm00020ab159470, Zm00020ab170030, Zm00020ab199320, Zm00020ab305490, Zm00020ab392580, Zm00020ab395990, Zm00020ab412650, Zm00020ab441210
